Organism: Desulfomicrobium norvegicum. Proteins placed by automatic annotation (unreviewed entries).

Sub-pathway: D-glyceraldehyde 3-phosphate and glycerone phosphate from D-glucose
Step 2 of 4: glucose-6-phosphate isomerase (EC 5.3.1.9). Genes: pgi (SAMN05421830_10226, A0A8G2C0R4)
  alpha-D-glucose 6-phosphate = beta-D-fructose 6-phosphate [RHEA:11816]
Step 3 of 4: 6-phosphofructokinase (EC 2.7.1.11). Genes: pfkA (SAMN05421830_101316, A0A8G2BZS3)
  beta-D-fructose 6-phosphate + ATP = beta-D-fructose 1,6-bisphosphate + ADP + H(+) [RHEA:16109]
Step 3 of 4: 6-phosphofructokinase (EC 2.7.1.11); diphosphate--fructose-6-phosphate 1-phosphotransferase (EC 2.7.1.90). Genes: pfkA (SAMN05421830_11540, A0A8G2C5J1)
  beta-D-fructose 6-phosphate + ATP = beta-D-fructose 1,6-bisphosphate + ADP + H(+) [RHEA:16109]
  beta-D-fructose 6-phosphate + diphosphate = beta-D-fructose 1,6-bisphosphate + phosphate + H(+) [RHEA:13613]

Sub-pathway: D-glyceraldehyde 3-phosphate from glycerone phosphate
Step 1 of 1: triose-phosphate isomerase (EC 5.3.1.1). Genes: tpiA (SAMN05421830_112112, A0A8G2C512)
  D-glyceraldehyde 3-phosphate = dihydroxyacetone phosphate [RHEA:18585]

Sub-pathway: pyruvate from D-glyceraldehyde 3-phosphate
Step 2 of 5: phosphoglycerate kinase (EC 2.7.2.3). Genes: pgk (SAMN05421830_112111, A0A8G2C515)
  (2R)-3-phosphoglycerate + ATP = (2R)-3-phospho-glyceroyl phosphate + ADP [RHEA:14801]
Step 3 of 5: phosphoglycerate mutase (2,3-diphosphoglycerate-dependent) (EC 5.4.2.11); phosphoglycerate mutase (2,3-diphosphoglycerate-independent) (EC 5.4.2.12). Genes: gpmI (SAMN05421830_11212, A0A8G2F5H9)
  (2R)-2-phosphoglycerate = (2R)-3-phosphoglycerate [RHEA:15901]
Step 4 of 5: phosphopyruvate hydratase (EC 4.2.1.11). Genes: eno (SAMN05421830_102260, A0A8G2C177)
  (2R)-2-phosphoglycerate = phosphoenolpyruvate + H2O [RHEA:10164]
Step 5 of 5: pyruvate kinase (EC 2.7.1.40). Genes: SAMN05421830_10255 (A0A8G2C0T3)
  pyruvate + ATP = phosphoenolpyruvate + ADP + H(+) [RHEA:18157]

Pathway: glycolysis (carbohydrate degradation) in Desulfomicrobium norvegicum.
